Phosphatidylethanolamine biosynthesis in Niveibacterium umoris

Class: Phospholipid metabolism. Proteins placed by automatic annotation (unreviewed entries).

Sub-pathway: phosphatidylethanolamine from CDP-diacylglycerol
Step 2 of 2: phosphatidylserine decarboxylase (EC 4.1.1.65). Genes: psd (GGR36_000896, A0A840BIZ9)
  a 1,2-diacyl-sn-glycero-3-phospho-L-serine + H(+) = a 1,2-diacyl-sn-glycero-3-phosphoethanolamine + CO2 [RHEA:20828]
